Organism: Solanum melongena
Source: PlantRegMap (part 2 of 3)
Method: promoter scan with the factor's binding motif, no further support

Genes with the motif in their promoter, continued:
Sme2.5_02709.1_g00013.1, Sme2.5_02713.1_g00014.1, Sme2.5_02715.1_g00004.1, Sme2.5_02721.1_g00008.1, Sme2.5_02724.1_g00004.1, Sme2.5_02726.1_g00005.1, Sme2.5_02726.1_g00006.1, Sme2.5_02726.1_g00007.1, Sme2.5_02732.1_g00005.1, Sme2.5_02733.1_g00001.1, Sme2.5_02741.1_g00002.1, Sme2.5_02745.1_g00005.1, Sme2.5_02745.1_g00006.1, Sme2.5_02751.1_g00008.1, Sme2.5_02752.1_g00003.1, Sme2.5_02752.1_g00004.1, Sme2.5_02754.1_g00010.1, Sme2.5_02756.1_g00008.1, Sme2.5_02759.1_g00005.1, Sme2.5_02760.1_g00001.1, Sme2.5_02761.1_g00004.1, Sme2.5_02761.1_g00006.1, Sme2.5_02773.1_g00004.1, Sme2.5_02779.1_g00001.1, Sme2.5_02781.1_g00009.1,
Sme2.5_02794.1_g00006.1, Sme2.5_02810.1_g00005.1, Sme2.5_02817.1_g00006.1, Sme2.5_02821.1_g00001.1, Sme2.5_02829.1_g00004.1, Sme2.5_02831.1_g00004.1, Sme2.5_02835.1_g00005.1, Sme2.5_02837.1_g00009.1, Sme2.5_02841.1_g00001.1, Sme2.5_02845.1_g00009.1, Sme2.5_02845.1_g00011.1, Sme2.5_02845.1_g00012.1, Sme2.5_02845.1_g00013.1, Sme2.5_02845.1_g00014.1, Sme2.5_02848.1_g00007.1, Sme2.5_02852.1_g00011.1, Sme2.5_02853.1_g00001.1, Sme2.5_02870.1_g00005.1, Sme2.5_02874.1_g00009.1, Sme2.5_02876.1_g00004.1, Sme2.5_02881.1_g00002.1, Sme2.5_02887.1_g00004.1, Sme2.5_02897.1_g00002.1, Sme2.5_02897.1_g00003.1, Sme2.5_02897.1_g00004.1,
Sme2.5_02899.1_g00001.1, Sme2.5_02907.1_g00001.1, Sme2.5_02910.1_g00003.1, Sme2.5_02914.1_g00003.1, Sme2.5_02918.1_g00002.1, Sme2.5_02918.1_g00003.1, Sme2.5_02929.1_g00007.1, Sme2.5_02930.1_g00006.1, Sme2.5_02931.1_g00004.1, Sme2.5_02931.1_g00006.1, Sme2.5_02948.1_g00001.1, Sme2.5_02948.1_g00002.1, Sme2.5_02950.1_g00003.1, Sme2.5_02958.1_g00004.1, Sme2.5_02958.1_g00009.1, Sme2.5_02965.1_g00007.1, Sme2.5_02972.1_g00006.1, Sme2.5_02973.1_g00006.1, Sme2.5_02975.1_g00002.1, Sme2.5_02977.1_g00001.1, Sme2.5_02979.1_g00001.1, Sme2.5_02980.1_g00008.1, Sme2.5_02993.1_g00002.1, Sme2.5_02997.1_g00004.1, Sme2.5_02998.1_g00009.1,
Sme2.5_03001.1_g00004.1, Sme2.5_03014.1_g00012.1, Sme2.5_03014.1_g00014.1, Sme2.5_03017.1_g00004.1, Sme2.5_03018.1_g00001.1, Sme2.5_03018.1_g00005.1, Sme2.5_03035.1_g00002.1, Sme2.5_03036.1_g00003.1, Sme2.5_03048.1_g00008.1, Sme2.5_03049.1_g00005.1, Sme2.5_03049.1_g00006.1, Sme2.5_03049.1_g00008.1, Sme2.5_03050.1_g00008.1, Sme2.5_03051.1_g00002.1, Sme2.5_03054.1_g00003.1, Sme2.5_03061.1_g00002.1, Sme2.5_03070.1_g00010.1, Sme2.5_03079.1_g00003.1, Sme2.5_03080.1_g00001.1, Sme2.5_03081.1_g00002.1, Sme2.5_03088.1_g00001.1, Sme2.5_03092.1_g00001.1, Sme2.5_03092.1_g00004.1, Sme2.5_03106.1_g00004.1, Sme2.5_03110.1_g00008.1,
Sme2.5_03110.1_g00012.1, Sme2.5_03111.1_g00001.1, Sme2.5_03112.1_g00004.1, Sme2.5_03113.1_g00008.1, Sme2.5_03114.1_g00001.1, Sme2.5_03118.1_g00009.1, Sme2.5_03118.1_g00011.1, Sme2.5_03129.1_g00004.1, Sme2.5_03130.1_g00002.1, Sme2.5_03137.1_g00005.1, Sme2.5_03137.1_g00006.1, Sme2.5_03141.1_g00012.1, Sme2.5_03143.1_g00004.1, Sme2.5_03157.1_g00003.1, Sme2.5_03157.1_g00004.1, Sme2.5_03157.1_g00005.1, Sme2.5_03157.1_g00006.1, Sme2.5_03157.1_g00008.1, Sme2.5_03157.1_g00009.1, Sme2.5_03157.1_g00010.1, Sme2.5_03159.1_g00009.1, Sme2.5_03168.1_g00001.1, Sme2.5_03168.1_g00006.1, Sme2.5_03171.1_g00007.1, Sme2.5_03171.1_g00010.1,
Sme2.5_03171.1_g00011.1, Sme2.5_03172.1_g00001.1, Sme2.5_03181.1_g00010.1, Sme2.5_03182.1_g00006.1, Sme2.5_03188.1_g00001.1, Sme2.5_03194.1_g00001.1, Sme2.5_03195.1_g00005.1, Sme2.5_03204.1_g00002.1, Sme2.5_03205.1_g00008.1, Sme2.5_03212.1_g00006.1, Sme2.5_03224.1_g00005.1, Sme2.5_03230.1_g00003.1, Sme2.5_03244.1_g00005.1, Sme2.5_03245.1_g00002.1, Sme2.5_03249.1_g00005.1, Sme2.5_03257.1_g00003.1, Sme2.5_03262.1_g00007.1, Sme2.5_03265.1_g00005.1, Sme2.5_03279.1_g00004.1, Sme2.5_03287.1_g00008.1, Sme2.5_03288.1_g00001.1, Sme2.5_03300.1_g00005.1, Sme2.5_03325.1_g00006.1, Sme2.5_03328.1_g00005.1, Sme2.5_03335.1_g00001.1,
Sme2.5_03368.1_g00003.1, Sme2.5_03382.1_g00004.1, Sme2.5_03384.1_g00004.1, Sme2.5_03384.1_g00005.1, Sme2.5_03400.1_g00002.1, Sme2.5_03407.1_g00006.1, Sme2.5_03408.1_g00002.1, Sme2.5_03412.1_g00009.1, Sme2.5_03412.1_g00010.1, Sme2.5_03417.1_g00006.1, Sme2.5_03425.1_g00002.1, Sme2.5_03430.1_g00002.1, Sme2.5_03435.1_g00002.1, Sme2.5_03443.1_g00009.1, Sme2.5_03450.1_g00006.1, Sme2.5_03450.1_g00007.1, Sme2.5_03452.1_g00007.1, Sme2.5_03453.1_g00005.1, Sme2.5_03461.1_g00001.1, Sme2.5_03461.1_g00003.1, Sme2.5_03474.1_g00004.1, Sme2.5_03474.1_g00005.1, Sme2.5_03476.1_g00001.1, Sme2.5_03479.1_g00003.1, Sme2.5_03479.1_g00006.1,
Sme2.5_03480.1_g00002.1, Sme2.5_03485.1_g00002.1, Sme2.5_03488.1_g00006.1, Sme2.5_03493.1_g00008.1, Sme2.5_03493.1_g00011.1, Sme2.5_03497.1_g00001.1, Sme2.5_03504.1_g00007.1, Sme2.5_03508.1_g00001.1, Sme2.5_03514.1_g00002.1, Sme2.5_03525.1_g00001.1, Sme2.5_03529.1_g00011.1, Sme2.5_03538.1_g00004.1, Sme2.5_03540.1_g00001.1, Sme2.5_03544.1_g00007.1, Sme2.5_03548.1_g00006.1, Sme2.5_03555.1_g00004.1, Sme2.5_03556.1_g00003.1, Sme2.5_03558.1_g00004.1, Sme2.5_03563.1_g00004.1, Sme2.5_03575.1_g00006.1, Sme2.5_03576.1_g00005.1, Sme2.5_03580.1_g00001.1, Sme2.5_03590.1_g00003.1, Sme2.5_03591.1_g00002.1, Sme2.5_03607.1_g00004.1,
Sme2.5_03615.1_g00011.1, Sme2.5_03616.1_g00006.1, Sme2.5_03624.1_g00004.1, Sme2.5_03633.1_g00003.1, Sme2.5_03640.1_g00008.1, Sme2.5_03647.1_g00001.1, Sme2.5_03658.1_g00008.1, Sme2.5_03670.1_g00006.1, Sme2.5_03676.1_g00010.1, Sme2.5_03677.1_g00001.1, Sme2.5_03677.1_g00002.1, Sme2.5_03681.1_g00006.1, Sme2.5_03685.1_g00002.1, Sme2.5_03687.1_g00006.1, Sme2.5_03687.1_g00011.1, Sme2.5_03698.1_g00011.1, Sme2.5_03702.1_g00007.1, Sme2.5_03703.1_g00005.1, Sme2.5_03714.1_g00003.1, Sme2.5_03719.1_g00008.1, Sme2.5_03748.1_g00003.1, Sme2.5_03749.1_g00007.1, Sme2.5_03749.1_g00008.1, Sme2.5_03756.1_g00005.1, Sme2.5_03757.1_g00005.1,
Sme2.5_03759.1_g00006.1, Sme2.5_03765.1_g00005.1, Sme2.5_03768.1_g00005.1, Sme2.5_03768.1_g00006.1, Sme2.5_03768.1_g00007.1, Sme2.5_03770.1_g00004.1, Sme2.5_03777.1_g00003.1, Sme2.5_03788.1_g00004.1, Sme2.5_03797.1_g00003.1, Sme2.5_03807.1_g00007.1, Sme2.5_03813.1_g00007.1, Sme2.5_03824.1_g00004.1, Sme2.5_03827.1_g00001.1, Sme2.5_03838.1_g00004.1, Sme2.5_03842.1_g00004.1, Sme2.5_03842.1_g00005.1, Sme2.5_03844.1_g00007.1, Sme2.5_03847.1_g00005.1, Sme2.5_03860.1_g00003.1, Sme2.5_03866.1_g00006.1, Sme2.5_03866.1_g00007.1, Sme2.5_03867.1_g00004.1, Sme2.5_03869.1_g00001.1, Sme2.5_03869.1_g00005.1, Sme2.5_03869.1_g00006.1,
Sme2.5_03879.1_g00011.1, Sme2.5_03880.1_g00002.1, Sme2.5_03880.1_g00003.1, Sme2.5_03880.1_g00004.1, Sme2.5_03883.1_g00005.1, Sme2.5_03885.1_g00002.1, Sme2.5_03892.1_g00001.1, Sme2.5_03893.1_g00003.1, Sme2.5_03893.1_g00004.1, Sme2.5_03896.1_g00005.1, Sme2.5_03909.1_g00003.1, Sme2.5_03915.1_g00006.1, Sme2.5_03925.1_g00001.1, Sme2.5_03934.1_g00002.1, Sme2.5_03935.1_g00005.1, Sme2.5_03940.1_g00009.1, Sme2.5_03940.1_g00010.1, Sme2.5_03945.1_g00011.1, Sme2.5_03951.1_g00001.1, Sme2.5_03955.1_g00001.1, Sme2.5_03955.1_g00002.1, Sme2.5_03961.1_g00005.1, Sme2.5_03973.1_g00004.1, Sme2.5_03986.1_g00001.1, Sme2.5_03991.1_g00002.1,
Sme2.5_03991.1_g00005.1, Sme2.5_03993.1_g00001.1, Sme2.5_03993.1_g00007.1, Sme2.5_03994.1_g00004.1, Sme2.5_03997.1_g00004.1, Sme2.5_03999.1_g00003.1, Sme2.5_04005.1_g00007.1, Sme2.5_04007.1_g00007.1, Sme2.5_04009.1_g00006.1, Sme2.5_04012.1_g00004.1, Sme2.5_04017.1_g00004.1, Sme2.5_04018.1_g00006.1, Sme2.5_04048.1_g00004.1, Sme2.5_04050.1_g00003.1, Sme2.5_04081.1_g00001.1, Sme2.5_04081.1_g00002.1, Sme2.5_04084.1_g00005.1, Sme2.5_04100.1_g00010.1, Sme2.5_04102.1_g00009.1, Sme2.5_04102.1_g00018.1, Sme2.5_04116.1_g00005.1, Sme2.5_04122.1_g00003.1, Sme2.5_04124.1_g00010.1, Sme2.5_04132.1_g00005.1, Sme2.5_04155.1_g00002.1,
Sme2.5_04175.1_g00003.1, Sme2.5_04183.1_g00006.1, Sme2.5_04186.1_g00002.1, Sme2.5_04186.1_g00004.1, Sme2.5_04188.1_g00005.1, Sme2.5_04202.1_g00001.1, Sme2.5_04210.1_g00002.1, Sme2.5_04213.1_g00006.1, Sme2.5_04223.1_g00004.1, Sme2.5_04235.1_g00001.1, Sme2.5_04244.1_g00005.1, Sme2.5_04251.1_g00002.1, Sme2.5_04257.1_g00003.1, Sme2.5_04259.1_g00008.1, Sme2.5_04277.1_g00005.1, Sme2.5_04284.1_g00004.1, Sme2.5_04288.1_g00005.1, Sme2.5_04295.1_g00007.1, Sme2.5_04296.1_g00002.1, Sme2.5_04297.1_g00002.1, Sme2.5_04311.1_g00001.1, Sme2.5_04312.1_g00007.1, Sme2.5_04320.1_g00003.1, Sme2.5_04323.1_g00002.1, Sme2.5_04324.1_g00004.1,
Sme2.5_04327.1_g00002.1, Sme2.5_04330.1_g00004.1, Sme2.5_04332.1_g00003.1, Sme2.5_04345.1_g00005.1, Sme2.5_04355.1_g00003.1, Sme2.5_04364.1_g00007.1, Sme2.5_04375.1_g00009.1, Sme2.5_04377.1_g00002.1, Sme2.5_04380.1_g00014.1, Sme2.5_04385.1_g00003.1, Sme2.5_04396.1_g00004.1, Sme2.5_04403.1_g00006.1, Sme2.5_04408.1_g00003.1, Sme2.5_04413.1_g00007.1, Sme2.5_04418.1_g00002.1, Sme2.5_04426.1_g00003.1, Sme2.5_04426.1_g00005.1, Sme2.5_04431.1_g00005.1, Sme2.5_04432.1_g00008.1, Sme2.5_04450.1_g00004.1, Sme2.5_04457.1_g00002.1, Sme2.5_04460.1_g00002.1, Sme2.5_04473.1_g00001.1, Sme2.5_04477.1_g00001.1, Sme2.5_04499.1_g00001.1,
Sme2.5_04515.1_g00001.1, Sme2.5_04515.1_g00002.1, Sme2.5_04533.1_g00002.1, Sme2.5_04542.1_g00002.1, Sme2.5_04545.1_g00009.1, Sme2.5_04551.1_g00006.1, Sme2.5_04552.1_g00005.1, Sme2.5_04554.1_g00002.1, Sme2.5_04557.1_g00001.1, Sme2.5_04560.1_g00004.1, Sme2.5_04564.1_g00003.1, Sme2.5_04567.1_g00004.1, Sme2.5_04567.1_g00005.1, Sme2.5_04577.1_g00001.1, Sme2.5_04580.1_g00005.1, Sme2.5_04583.1_g00003.1, Sme2.5_04586.1_g00002.1, Sme2.5_04591.1_g00002.1, Sme2.5_04591.1_g00003.1, Sme2.5_04615.1_g00005.1, Sme2.5_04616.1_g00002.1, Sme2.5_04617.1_g00001.1, Sme2.5_04623.1_g00006.1, Sme2.5_04635.1_g00003.1, Sme2.5_04637.1_g00004.1,
Sme2.5_04645.1_g00008.1, Sme2.5_04657.1_g00003.1, Sme2.5_04663.1_g00006.1, Sme2.5_04666.1_g00004.1, Sme2.5_04667.1_g00002.1, Sme2.5_04671.1_g00002.1, Sme2.5_04686.1_g00004.1, Sme2.5_04688.1_g00002.1, Sme2.5_04688.1_g00003.1, Sme2.5_04700.1_g00001.1, Sme2.5_04700.1_g00002.1, Sme2.5_04713.1_g00004.1, Sme2.5_04717.1_g00002.1, Sme2.5_04727.1_g00004.1, Sme2.5_04728.1_g00001.1, Sme2.5_04736.1_g00003.1, Sme2.5_04738.1_g00003.1, Sme2.5_04739.1_g00004.1, Sme2.5_04749.1_g00005.1, Sme2.5_04756.1_g00003.1, Sme2.5_04759.1_g00002.1, Sme2.5_04759.1_g00003.1, Sme2.5_04759.1_g00004.1, Sme2.5_04759.1_g00006.1, Sme2.5_04759.1_g00007.1,
Sme2.5_04759.1_g00008.1, Sme2.5_04759.1_g00009.1, Sme2.5_04759.1_g00010.1, Sme2.5_04759.1_g00011.1, Sme2.5_04759.1_g00012.1, Sme2.5_04776.1_g00005.1, Sme2.5_04776.1_g00006.1, Sme2.5_04781.1_g00003.1, Sme2.5_04799.1_g00004.1, Sme2.5_04800.1_g00005.1, Sme2.5_04802.1_g00002.1, Sme2.5_04810.1_g00004.1, Sme2.5_04812.1_g00006.1, Sme2.5_04813.1_g00004.1, Sme2.5_04814.1_g00002.1, Sme2.5_04824.1_g00002.1, Sme2.5_04825.1_g00006.1, Sme2.5_04835.1_g00002.1, Sme2.5_04836.1_g00002.1, Sme2.5_04844.1_g00004.1, Sme2.5_04845.1_g00002.1, Sme2.5_04845.1_g00003.1, Sme2.5_04853.1_g00002.1, Sme2.5_04855.1_g00003.1, Sme2.5_04866.1_g00005.1,
Sme2.5_04868.1_g00004.1, Sme2.5_04869.1_g00006.1, Sme2.5_04878.1_g00001.1, Sme2.5_04884.1_g00001.1, Sme2.5_04898.1_g00003.1, Sme2.5_04913.1_g00001.1, Sme2.5_04913.1_g00005.1, Sme2.5_04914.1_g00002.1, Sme2.5_04921.1_g00002.1, Sme2.5_04931.1_g00001.1, Sme2.5_04932.1_g00002.1, Sme2.5_04940.1_g00002.1, Sme2.5_04940.1_g00004.1, Sme2.5_04942.1_g00005.1, Sme2.5_04981.1_g00001.1, Sme2.5_04983.1_g00005.1, Sme2.5_04985.1_g00004.1, Sme2.5_04998.1_g00005.1, Sme2.5_05004.1_g00001.1, Sme2.5_05005.1_g00004.1, Sme2.5_05010.1_g00003.1, Sme2.5_05012.1_g00007.1, Sme2.5_05020.1_g00004.1, Sme2.5_05020.1_g00008.1, Sme2.5_05023.1_g00001.1,
Sme2.5_05023.1_g00002.1, Sme2.5_05023.1_g00003.1, Sme2.5_05023.1_g00004.1, Sme2.5_05028.1_g00002.1, Sme2.5_05035.1_g00003.1, Sme2.5_05035.1_g00004.1, Sme2.5_05046.1_g00004.1, Sme2.5_05047.1_g00005.1, Sme2.5_05049.1_g00002.1, Sme2.5_05073.1_g00004.1, Sme2.5_05074.1_g00001.1, Sme2.5_05078.1_g00003.1, Sme2.5_05086.1_g00009.1, Sme2.5_05091.1_g00002.1, Sme2.5_05094.1_g00005.1, Sme2.5_05095.1_g00003.1, Sme2.5_05097.1_g00003.1, Sme2.5_05099.1_g00003.1, Sme2.5_05103.1_g00004.1, Sme2.5_05104.1_g00006.1, Sme2.5_05134.1_g00004.1, Sme2.5_05136.1_g00007.1, Sme2.5_05137.1_g00001.1, Sme2.5_05143.1_g00005.1, Sme2.5_05146.1_g00004.1,
Sme2.5_05156.1_g00004.1, Sme2.5_05161.1_g00001.1, Sme2.5_05167.1_g00002.1, Sme2.5_05178.1_g00003.1, Sme2.5_05184.1_g00003.1, Sme2.5_05193.1_g00005.1, Sme2.5_05201.1_g00002.1, Sme2.5_05204.1_g00001.1, Sme2.5_05205.1_g00006.1, Sme2.5_05206.1_g00004.1, Sme2.5_05218.1_g00003.1, Sme2.5_05229.1_g00003.1, Sme2.5_05232.1_g00003.1, Sme2.5_05246.1_g00005.1, Sme2.5_05248.1_g00004.1, Sme2.5_05257.1_g00007.1, Sme2.5_05260.1_g00002.1, Sme2.5_05260.1_g00003.1, Sme2.5_05269.1_g00004.1, Sme2.5_05273.1_g00005.1, Sme2.5_05273.1_g00006.1, Sme2.5_05282.1_g00001.1, Sme2.5_05288.1_g00004.1, Sme2.5_05293.1_g00001.1, Sme2.5_05299.1_g00001.1,
Sme2.5_05300.1_g00002.1, Sme2.5_05305.1_g00006.1, Sme2.5_05318.1_g00004.1, Sme2.5_05322.1_g00001.1, Sme2.5_05322.1_g00002.1, Sme2.5_05323.1_g00008.1, Sme2.5_05339.1_g00005.1, Sme2.5_05348.1_g00003.1, Sme2.5_05350.1_g00007.1, Sme2.5_05361.1_g00005.1, Sme2.5_05376.1_g00008.1, Sme2.5_05376.1_g00009.1, Sme2.5_05381.1_g00004.1, Sme2.5_05386.1_g00002.1, Sme2.5_05387.1_g00003.1, Sme2.5_05394.1_g00001.1, Sme2.5_05410.1_g00001.1, Sme2.5_05425.1_g00002.1, Sme2.5_05440.1_g00007.1, Sme2.5_05444.1_g00006.1, Sme2.5_05444.1_g00007.1, Sme2.5_05456.1_g00005.1, Sme2.5_05462.1_g00001.1, Sme2.5_05462.1_g00004.1, Sme2.5_05468.1_g00002.1,
Sme2.5_05477.1_g00001.1, Sme2.5_05493.1_g00001.1, Sme2.5_05498.1_g00001.1, Sme2.5_05498.1_g00002.1, Sme2.5_05505.1_g00004.1, Sme2.5_05538.1_g00004.1, Sme2.5_05551.1_g00006.1, Sme2.5_05566.1_g00005.1, Sme2.5_05575.1_g00005.1, Sme2.5_05584.1_g00006.1, Sme2.5_05586.1_g00001.1, Sme2.5_05588.1_g00003.1, Sme2.5_05592.1_g00005.1, Sme2.5_05593.1_g00001.1, Sme2.5_05597.1_g00004.1, Sme2.5_05600.1_g00001.1, Sme2.5_05609.1_g00001.1, Sme2.5_05609.1_g00002.1, Sme2.5_05609.1_g00003.1, Sme2.5_05621.1_g00010.1, Sme2.5_05627.1_g00002.1, Sme2.5_05650.1_g00005.1, Sme2.5_05651.1_g00002.1, Sme2.5_05651.1_g00003.1, Sme2.5_05654.1_g00001.1,
Sme2.5_05654.1_g00003.1, Sme2.5_05661.1_g00004.1, Sme2.5_05664.1_g00004.1, Sme2.5_05668.1_g00001.1, Sme2.5_05670.1_g00002.1, Sme2.5_05694.1_g00003.1, Sme2.5_05714.1_g00004.1, Sme2.5_05722.1_g00001.1, Sme2.5_05722.1_g00003.1, Sme2.5_05731.1_g00001.1, Sme2.5_05733.1_g00005.1, Sme2.5_05733.1_g00006.1, Sme2.5_05733.1_g00007.1, Sme2.5_05741.1_g00003.1, Sme2.5_05744.1_g00001.1, Sme2.5_05745.1_g00001.1, Sme2.5_05752.1_g00003.1, Sme2.5_05754.1_g00006.1, Sme2.5_05764.1_g00005.1, Sme2.5_05769.1_g00004.1, Sme2.5_05785.1_g00001.1, Sme2.5_05795.1_g00002.1, Sme2.5_05823.1_g00001.1, Sme2.5_05824.1_g00001.1, Sme2.5_05825.1_g00006.1,
Sme2.5_05826.1_g00005.1, Sme2.5_05833.1_g00005.1, Sme2.5_05841.1_g00001.1, Sme2.5_05856.1_g00002.1, Sme2.5_05857.1_g00004.1, Sme2.5_05858.1_g00007.1, Sme2.5_05864.1_g00008.1, Sme2.5_05870.1_g00001.1, Sme2.5_05870.1_g00002.1, Sme2.5_05875.1_g00002.1, Sme2.5_05894.1_g00001.1, Sme2.5_05900.1_g00002.1, Sme2.5_05902.1_g00008.1, Sme2.5_05904.1_g00003.1, Sme2.5_05904.1_g00004.1, Sme2.5_05909.1_g00002.1, Sme2.5_05912.1_g00004.1, Sme2.5_05913.1_g00001.1, Sme2.5_05920.1_g00003.1, Sme2.5_05925.1_g00009.1, Sme2.5_05926.1_g00004.1, Sme2.5_05926.1_g00005.1, Sme2.5_05937.1_g00001.1, Sme2.5_05937.1_g00002.1, Sme2.5_05937.1_g00003.1,
Sme2.5_05937.1_g00004.1, Sme2.5_05944.1_g00006.1, Sme2.5_05946.1_g00001.1, Sme2.5_05946.1_g00002.1, Sme2.5_05946.1_g00004.1, Sme2.5_05946.1_g00005.1, Sme2.5_05950.1_g00003.1, Sme2.5_05955.1_g00002.1, Sme2.5_05960.1_g00006.1, Sme2.5_05972.1_g00002.1, Sme2.5_05986.1_g00004.1, Sme2.5_05986.1_g00005.1, Sme2.5_05997.1_g00001.1, Sme2.5_06000.1_g00004.1, Sme2.5_06015.1_g00005.1, Sme2.5_06020.1_g00005.1, Sme2.5_06038.1_g00002.1, Sme2.5_06039.1_g00001.1, Sme2.5_06061.1_g00002.1, Sme2.5_06067.1_g00002.1, Sme2.5_06075.1_g00009.1, Sme2.5_06075.1_g00010.1, Sme2.5_06075.1_g00011.1, Sme2.5_06102.1_g00002.1, Sme2.5_06117.1_g00002.1,
Sme2.5_06126.1_g00002.1, Sme2.5_06126.1_g00003.1, Sme2.5_06128.1_g00003.1, Sme2.5_06146.1_g00002.1, Sme2.5_06147.1_g00002.1, Sme2.5_06153.1_g00002.1, Sme2.5_06154.1_g00003.1, Sme2.5_06160.1_g00005.1, Sme2.5_06187.1_g00002.1, Sme2.5_06188.1_g00002.1, Sme2.5_06215.1_g00003.1, Sme2.5_06219.1_g00003.1, Sme2.5_06232.1_g00004.1, Sme2.5_06234.1_g00002.1, Sme2.5_06249.1_g00003.1, Sme2.5_06250.1_g00003.1, Sme2.5_06256.1_g00002.1, Sme2.5_06260.1_g00005.1, Sme2.5_06265.1_g00004.1, Sme2.5_06277.1_g00002.1, Sme2.5_06293.1_g00009.1, Sme2.5_06314.1_g00002.1, Sme2.5_06339.1_g00002.1, Sme2.5_06342.1_g00004.1, Sme2.5_06346.1_g00001.1,
Sme2.5_06346.1_g00003.1, Sme2.5_06348.1_g00002.1, Sme2.5_06367.1_g00001.1, Sme2.5_06367.1_g00002.1, Sme2.5_06367.1_g00003.1, Sme2.5_06367.1_g00004.1, Sme2.5_06373.1_g00001.1, Sme2.5_06383.1_g00003.1, Sme2.5_06392.1_g00001.1, Sme2.5_06404.1_g00006.1, Sme2.5_06405.1_g00005.1, Sme2.5_06409.1_g00003.1, Sme2.5_06415.1_g00002.1, Sme2.5_06419.1_g00002.1, Sme2.5_06419.1_g00003.1, Sme2.5_06420.1_g00003.1, Sme2.5_06421.1_g00009.1, Sme2.5_06429.1_g00002.1, Sme2.5_06432.1_g00001.1, Sme2.5_06433.1_g00004.1, Sme2.5_06433.1_g00005.1, Sme2.5_06433.1_g00007.1, Sme2.5_06445.1_g00004.1, Sme2.5_06446.1_g00001.1, Sme2.5_06448.1_g00002.1,
Sme2.5_06452.1_g00001.1, Sme2.5_06452.1_g00002.1, Sme2.5_06456.1_g00002.1, Sme2.5_06459.1_g00005.1, Sme2.5_06460.1_g00004.1, Sme2.5_06470.1_g00001.1, Sme2.5_06481.1_g00002.1, Sme2.5_06482.1_g00002.1, Sme2.5_06493.1_g00004.1, Sme2.5_06505.1_g00002.1, Sme2.5_06517.1_g00003.1, Sme2.5_06528.1_g00001.1, Sme2.5_06540.1_g00003.1, Sme2.5_06550.1_g00002.1, Sme2.5_06552.1_g00001.1, Sme2.5_06553.1_g00002.1, Sme2.5_06558.1_g00002.1, Sme2.5_06559.1_g00001.1, Sme2.5_06564.1_g00004.1, Sme2.5_06594.1_g00003.1, Sme2.5_06606.1_g00002.1, Sme2.5_06608.1_g00003.1, Sme2.5_06608.1_g00004.1, Sme2.5_06615.1_g00002.1, Sme2.5_06625.1_g00003.1,
Sme2.5_06625.1_g00004.1, Sme2.5_06633.1_g00002.1, Sme2.5_06651.1_g00002.1, Sme2.5_06663.1_g00007.1, Sme2.5_06669.1_g00003.1, Sme2.5_06673.1_g00003.1, Sme2.5_06677.1_g00005.1, Sme2.5_06686.1_g00004.1, Sme2.5_06692.1_g00001.1, Sme2.5_06693.1_g00003.1, Sme2.5_06717.1_g00002.1, Sme2.5_06722.1_g00003.1, Sme2.5_06728.1_g00006.1, Sme2.5_06729.1_g00003.1, Sme2.5_06734.1_g00001.1, Sme2.5_06743.1_g00002.1, Sme2.5_06750.1_g00003.1, Sme2.5_06755.1_g00003.1, Sme2.5_06756.1_g00007.1, Sme2.5_06769.1_g00002.1, Sme2.5_06771.1_g00001.1, Sme2.5_06771.1_g00002.1, Sme2.5_06777.1_g00002.1, Sme2.5_06782.1_g00002.1, Sme2.5_06786.1_g00007.1,
Sme2.5_06810.1_g00004.1, Sme2.5_06814.1_g00001.1, Sme2.5_06818.1_g00002.1, Sme2.5_06823.1_g00006.1, Sme2.5_06834.1_g00001.1, Sme2.5_06837.1_g00002.1, Sme2.5_06845.1_g00001.1, Sme2.5_06876.1_g00004.1, Sme2.5_06881.1_g00002.1, Sme2.5_06883.1_g00001.1, Sme2.5_06891.1_g00006.1, Sme2.5_06893.1_g00003.1, Sme2.5_06906.1_g00005.1, Sme2.5_06913.1_g00001.1, Sme2.5_06948.1_g00001.1, Sme2.5_06949.1_g00002.1, Sme2.5_06965.1_g00005.1, Sme2.5_06972.1_g00004.1, Sme2.5_06992.1_g00003.1, Sme2.5_06994.1_g00001.1, Sme2.5_07000.1_g00001.1, Sme2.5_07006.1_g00004.1, Sme2.5_07009.1_g00001.1, Sme2.5_07009.1_g00002.1, Sme2.5_07009.1_g00003.1,
Sme2.5_07009.1_g00005.1, Sme2.5_07009.1_g00008.1, Sme2.5_07028.1_g00002.1, Sme2.5_07035.1_g00004.1, Sme2.5_07042.1_g00001.1, Sme2.5_07054.1_g00005.1, Sme2.5_07055.1_g00004.1, Sme2.5_07057.1_g00001.1, Sme2.5_07057.1_g00002.1, Sme2.5_07057.1_g00003.1, Sme2.5_07057.1_g00006.1, Sme2.5_07057.1_g00007.1, Sme2.5_07064.1_g00001.1, Sme2.5_07067.1_g00004.1, Sme2.5_07073.1_g00003.1, Sme2.5_07089.1_g00003.1, Sme2.5_07108.1_g00002.1, Sme2.5_07113.1_g00001.1, Sme2.5_07114.1_g00001.1, Sme2.5_07114.1_g00004.1, Sme2.5_07116.1_g00003.1, Sme2.5_07119.1_g00002.1, Sme2.5_07119.1_g00003.1, Sme2.5_07126.1_g00001.1, Sme2.5_07130.1_g00002.1,
Sme2.5_07130.1_g00004.1, Sme2.5_07132.1_g00002.1, Sme2.5_07134.1_g00002.1, Sme2.5_07161.1_g00002.1, Sme2.5_07162.1_g00002.1, Sme2.5_07163.1_g00001.1, Sme2.5_07174.1_g00003.1, Sme2.5_07179.1_g00004.1, Sme2.5_07192.1_g00003.1, Sme2.5_07199.1_g00001.1, Sme2.5_07210.1_g00007.1, Sme2.5_07226.1_g00001.1, Sme2.5_07231.1_g00001.1, Sme2.5_07247.1_g00002.1, Sme2.5_07251.1_g00005.1, Sme2.5_07257.1_g00007.1, Sme2.5_07259.1_g00005.1, Sme2.5_07267.1_g00006.1, Sme2.5_07271.1_g00003.1, Sme2.5_07276.1_g00002.1, Sme2.5_07277.1_g00004.1, Sme2.5_07283.1_g00004.1, Sme2.5_07309.1_g00002.1, Sme2.5_07326.1_g00003.1, Sme2.5_07331.1_g00004.1,
Sme2.5_07332.1_g00003.1, Sme2.5_07335.1_g00001.1, Sme2.5_07342.1_g00004.1, Sme2.5_07350.1_g00001.1, Sme2.5_07358.1_g00005.1, Sme2.5_07366.1_g00005.1, Sme2.5_07373.1_g00001.1, Sme2.5_07378.1_g00002.1, Sme2.5_07384.1_g00001.1, Sme2.5_07432.1_g00004.1, Sme2.5_07438.1_g00005.1, Sme2.5_07447.1_g00001.1, Sme2.5_07450.1_g00005.1, Sme2.5_07452.1_g00001.1, Sme2.5_07453.1_g00005.1, Sme2.5_07469.1_g00001.1, Sme2.5_07475.1_g00001.1, Sme2.5_07478.1_g00003.1, Sme2.5_07478.1_g00004.1, Sme2.5_07490.1_g00003.1, Sme2.5_07512.1_g00004.1, Sme2.5_07512.1_g00005.1, Sme2.5_07527.1_g00001.1, Sme2.5_07542.1_g00002.1, Sme2.5_07547.1_g00003.1,
Sme2.5_07549.1_g00002.1, Sme2.5_07550.1_g00002.1, Sme2.5_07594.1_g00001.1, Sme2.5_07603.1_g00003.1, Sme2.5_07604.1_g00003.1, Sme2.5_07614.1_g00005.1, Sme2.5_07614.1_g00006.1, Sme2.5_07626.1_g00003.1, Sme2.5_07626.1_g00004.1, Sme2.5_07638.1_g00002.1, Sme2.5_07650.1_g00001.1, Sme2.5_07673.1_g00002.1, Sme2.5_07674.1_g00001.1, Sme2.5_07675.1_g00002.1, Sme2.5_07677.1_g00002.1, Sme2.5_07677.1_g00005.1, Sme2.5_07677.1_g00006.1, Sme2.5_07677.1_g00007.1, Sme2.5_07677.1_g00008.1, Sme2.5_07687.1_g00002.1, Sme2.5_07689.1_g00001.1, Sme2.5_07695.1_g00005.1, Sme2.5_07698.1_g00003.1, Sme2.5_07700.1_g00003.1, Sme2.5_07705.1_g00003.1,
Sme2.5_07733.1_g00003.1, Sme2.5_07746.1_g00001.1, Sme2.5_07774.1_g00003.1, Sme2.5_07776.1_g00003.1, Sme2.5_07780.1_g00002.1, Sme2.5_07790.1_g00006.1, Sme2.5_07790.1_g00007.1, Sme2.5_07792.1_g00003.1, Sme2.5_07810.1_g00004.1, Sme2.5_07821.1_g00003.1, Sme2.5_07822.1_g00002.1, Sme2.5_07841.1_g00002.1, Sme2.5_07843.1_g00002.1, Sme2.5_07854.1_g00003.1, Sme2.5_07864.1_g00002.1, Sme2.5_07894.1_g00001.1, Sme2.5_07902.1_g00001.1, Sme2.5_07923.1_g00002.1, Sme2.5_07928.1_g00001.1, Sme2.5_07939.1_g00001.1, Sme2.5_07939.1_g00002.1, Sme2.5_07939.1_g00003.1, Sme2.5_07939.1_g00004.1, Sme2.5_07939.1_g00005.1, Sme2.5_07971.1_g00001.1,
Sme2.5_07973.1_g00004.1, Sme2.5_07976.1_g00002.1, Sme2.5_07976.1_g00003.1, Sme2.5_08017.1_g00002.1, Sme2.5_08024.1_g00002.1, Sme2.5_08031.1_g00001.1, Sme2.5_08041.1_g00005.1, Sme2.5_08058.1_g00004.1, Sme2.5_08062.1_g00002.1, Sme2.5_08062.1_g00003.1, Sme2.5_08079.1_g00001.1, Sme2.5_08080.1_g00001.1, Sme2.5_08082.1_g00001.1, Sme2.5_08089.1_g00003.1, Sme2.5_08103.1_g00003.1, Sme2.5_08105.1_g00008.1, Sme2.5_08108.1_g00003.1, Sme2.5_08124.1_g00001.1, Sme2.5_08134.1_g00003.1, Sme2.5_08135.1_g00003.1, Sme2.5_08137.1_g00001.1, Sme2.5_08137.1_g00002.1, Sme2.5_08139.1_g00002.1, Sme2.5_08163.1_g00003.1, Sme2.5_08165.1_g00002.1,
Sme2.5_08194.1_g00001.1, Sme2.5_08202.1_g00001.1, Sme2.5_08224.1_g00001.1, Sme2.5_08239.1_g00003.1, Sme2.5_08241.1_g00004.1, Sme2.5_08242.1_g00001.1, Sme2.5_08249.1_g00004.1, Sme2.5_08251.1_g00003.1, Sme2.5_08253.1_g00002.1, Sme2.5_08256.1_g00002.1, Sme2.5_08270.1_g00001.1, Sme2.5_08272.1_g00001.1, Sme2.5_08283.1_g00003.1, Sme2.5_08310.1_g00001.1, Sme2.5_08319.1_g00002.1, Sme2.5_08320.1_g00002.1, Sme2.5_08327.1_g00001.1, Sme2.5_08338.1_g00001.1, Sme2.5_08350.1_g00003.1, Sme2.5_08368.1_g00001.1, Sme2.5_08368.1_g00004.1, Sme2.5_08368.1_g00005.1, Sme2.5_08379.1_g00001.1, Sme2.5_08379.1_g00002.1, Sme2.5_08393.1_g00001.1,
Sme2.5_08401.1_g00003.1, Sme2.5_08411.1_g00002.1, Sme2.5_08422.1_g00002.1, Sme2.5_08425.1_g00003.1, Sme2.5_08436.1_g00001.1, Sme2.5_08447.1_g00001.1, Sme2.5_08451.1_g00003.1, Sme2.5_08467.1_g00005.1, Sme2.5_08481.1_g00001.1, Sme2.5_08482.1_g00001.1, Sme2.5_08486.1_g00001.1, Sme2.5_08503.1_g00002.1, Sme2.5_08507.1_g00004.1, Sme2.5_08508.1_g00003.1, Sme2.5_08511.1_g00001.1, Sme2.5_08518.1_g00004.1, Sme2.5_08529.1_g00001.1, Sme2.5_08535.1_g00002.1, Sme2.5_08541.1_g00001.1, Sme2.5_08551.1_g00002.1, Sme2.5_08571.1_g00003.1, Sme2.5_08577.1_g00001.1, Sme2.5_08610.1_g00001.1, Sme2.5_08621.1_g00001.1, Sme2.5_08655.1_g00005.1,
Sme2.5_08660.1_g00002.1, Sme2.5_08662.1_g00002.1, Sme2.5_08667.1_g00004.1, Sme2.5_08667.1_g00005.1, Sme2.5_08683.1_g00006.1, Sme2.5_08690.1_g00002.1, Sme2.5_08692.1_g00002.1, Sme2.5_08695.1_g00003.1, Sme2.5_08699.1_g00002.1, Sme2.5_08706.1_g00003.1, Sme2.5_08710.1_g00002.1, Sme2.5_08730.1_g00002.1, Sme2.5_08730.1_g00003.1, Sme2.5_08751.1_g00002.1, Sme2.5_08751.1_g00003.1, Sme2.5_08757.1_g00003.1, Sme2.5_08774.1_g00001.1, Sme2.5_08774.1_g00004.1, Sme2.5_08775.1_g00001.1, Sme2.5_08782.1_g00002.1, Sme2.5_08806.1_g00003.1, Sme2.5_08819.1_g00001.1, Sme2.5_08826.1_g00004.1, Sme2.5_08828.1_g00002.1, Sme2.5_08830.1_g00004.1

Regulon: Sme2.5_11392.1_g00002.1 targets
